A KEGG organism pathway
Organism: Papio anubis (olive baboon) (Eukaryotes > Animals > Mammals > Primates)
Genes are placed on KEGG's reference pathway by orthology. The organism may not use every step.

## Reaction sequence 1 (genes listed for only part of it)
1. 5-Phospho-alpha-D-ribose 1-diphosphate + L-Glutamine => 5-Phosphoribosylamine. 5-Phosphoribosylamine + Diphosphate + L-Glutamate <=> L-Glutamine + 5-Phospho-alpha-D-ribose 1-diphosphate + H2O (R01072, EC 2.4.2.14). Catalysed by amidophosphoribosyltransferase: PPAT (101011537).
2. 5-Phosphoribosylamine => 5'-Phosphoribosylglycinamide. ATP + 5-Phosphoribosylamine + Glycine <=> ADP + Orthophosphate + 5'-Phosphoribosylglycinamide (R04144, EC 6.3.4.13). Catalysed by phosphoribosylamine--glycine ligase / phosphoribosylglycinamide formyltransferase / phosphoribosylformylglycinamidine cyclo-ligase: GART (100137547).
3. 5'-Phosphoribosylglycinamide => 5'-Phosphoribosyl-N-formylglycinamide. 10-Formyltetrahydrofolate + 5'-Phosphoribosylglycinamide <=> Tetrahydrofolate + 5'-Phosphoribosyl-N-formylglycinamide (R04325, EC 2.1.2.2). Catalysed by phosphoribosylamine--glycine ligase / phosphoribosylglycinamide formyltransferase / phosphoribosylformylglycinamidine cyclo-ligase: GART.
4. 5'-Phosphoribosyl-N-formylglycinamide => 2-(Formamido)-N1-(5'-phosphoribosyl)acetamidine. ATP + 5'-Phosphoribosyl-N-formylglycinamide + L-Glutamine + H2O <=> ADP + Orthophosphate + 2-(Formamido)-N1-(5'-phosphoribosyl)acetamidine + L-Glutamate (R04463, EC 6.3.5.3). Catalysed by phosphoribosylformylglycinamidine synthase: PFAS (101027006).
5. 2-(Formamido)-N1-(5'-phosphoribosyl)acetamidine => Aminoimidazole ribotide. ATP + 2-(Formamido)-N1-(5'-phosphoribosyl)acetamidine <=> ADP + Orthophosphate + Aminoimidazole ribotide (R04208, EC 6.3.3.1). Catalysed by phosphoribosylamine--glycine ligase / phosphoribosylglycinamide formyltransferase / phosphoribosylformylglycinamidine cyclo-ligase: GART.
6. Aminoimidazole ribotide => 5-Carboxyamino-1-(5-phospho-D-ribosyl)imidazole. Reaction R07404. No gene is listed for this step.
7. 5-Carboxyamino-1-(5-phospho-D-ribosyl)imidazole <=> 1-(5-Phospho-D-ribosyl)-5-amino-4-imidazolecarboxylate. Reaction R07405. No gene is listed for this step.
  Alternative to steps 6-7: Aminoimidazole ribotide <=> 1-(5-Phospho-D-ribosyl)-5-amino-4-imidazolecarboxylate. 1-(5-Phospho-D-ribosyl)-5-amino-4-imidazolecarboxylate <=> Aminoimidazole ribotide + CO2 (R04209, EC 4.1.1.21). Catalysed by phosphoribosylaminoimidazole carboxylase / phosphoribosylaminoimidazole-succinocarboxamide synthase: PAICS (101011883), 103884449.
8. 1-(5-Phospho-D-ribosyl)-5-amino-4-imidazolecarboxylate <=> 1-(5'-Phosphoribosyl)-5-amino-4-(N-succinocarboxamide)-imidazole. ATP + 1-(5-Phospho-D-ribosyl)-5-amino-4-imidazolecarboxylate + L-Aspartate <=> ADP + Orthophosphate + 1-(5'-Phosphoribosyl)-5-amino-4-(N-succinocarboxamide)-imidazole (R04591, EC 6.3.2.6). Catalysed by phosphoribosylaminoimidazole carboxylase / phosphoribosylaminoimidazole-succinocarboxamide synthase: PAICS, 103884449.
9. 1-(5'-Phosphoribosyl)-5-amino-4-(N-succinocarboxamide)-imidazole <=> 1-(5'-Phosphoribosyl)-5-amino-4-imidazolecarboxamide. 1-(5'-Phosphoribosyl)-5-amino-4-(N-succinocarboxamide)-imidazole <=> Fumarate + 1-(5'-Phosphoribosyl)-5-amino-4-imidazolecarboxamide (R04559, EC 4.3.2.2). Catalysed by adenylosuccinate lyase: ADSL (101020370).
10. 1-(5'-Phosphoribosyl)-5-amino-4-imidazolecarboxamide => 1-(5'-Phosphoribosyl)-5-formamido-4-imidazolecarboxamide. 10-Formyltetrahydrofolate + 1-(5'-Phosphoribosyl)-5-amino-4-imidazolecarboxamide <=> Tetrahydrofolate + 1-(5'-Phosphoribosyl)-5-formamido-4-imidazolecarboxamide (R04560, EC 2.1.2.3). Catalysed by phosphoribosylaminoimidazolecarboxamide formyltransferase / IMP cyclohydrolase: ATIC (101004381).
11. 1-(5'-Phosphoribosyl)-5-formamido-4-imidazolecarboxamide <=> IMP. IMP + H2O <=> 1-(5'-Phosphoribosyl)-5-formamido-4-imidazolecarboxamide (R01127, EC 3.5.4.10). Catalysed by phosphoribosylaminoimidazolecarboxamide formyltransferase / IMP cyclohydrolase: ATIC.

## Reaction sequence 2
1. AMP => IMP. AMP + H2O <=> IMP + Ammonia (R00181, EC 3.5.4.6). Catalysed by AMP deaminase: AMPD3 (101006484), AMPD2 (101011353), AMPD1 (101025549).
2. IMP => Inosine. IMP + H2O <=> Inosine + Orthophosphate (R01126, EC 3.1.3.5). Catalysed by 5'-nucleotidase: NT5DC4 (100998101), NT5C2 (101000292), NT5C1A (101001003), NT5M (101009163), NT5C1B (101016608), NT5C (101025713), 116272878; 5'-nucleotidase: NT5E (101015917).
3. From the substrate of step 1: AMP => Adenosine. AMP + H2O <=> Adenosine + Orthophosphate (R00183, EC 3.1.3.5). Catalysed by 5'-nucleotidase: NT5DC4, NT5C2, NT5C1A, NT5M, NT5C1B, NT5C, 116272878; 5'-nucleotidase: NT5E.
4. Adenosine => Inosine. Adenosine + H2O <=> Inosine + Ammonia (R01560, EC 3.5.4.4). Catalysed by adenosine deaminase: ADA (101026009); purine-nucleoside/S-methyl-5'-thioadenosine phosphorylase / adenosine deaminase: LACC1 (101000474); adenosine deaminase CECR1: ADA2 (101005641).
5. Inosine <=> Hypoxanthine. Inosine + Orthophosphate <=> Hypoxanthine + alpha-D-Ribose 1-phosphate (R01863, EC 2.4.2.1). Catalysed by purine-nucleoside phosphorylase: PNP (101002247); purine-nucleoside/S-methyl-5'-thioadenosine phosphorylase / adenosine deaminase: LACC1.
6. Hypoxanthine => Xanthine. Hypoxanthine + NAD+ + H2O <=> Xanthine + NADH + H+ (R01768, EC 1.17.1.4). Catalysed by xanthine dehydrogenase/oxidase: XDH (101025208). Alternatively: Hypoxanthine + Oxygen + H2O <=> Xanthine + Hydrogen peroxide (R01769, EC 1.17.3.2). Catalysed by xanthine dehydrogenase/oxidase: XDH.
7. Xanthine => Urate. Xanthine + NAD+ + H2O <=> Urate + NADH + H+ (R02103, EC 1.17.1.4). Catalysed by xanthine dehydrogenase/oxidase: XDH. Alternatively: Xanthine + H2O + Oxygen <=> Urate + Hydrogen peroxide (R02107, EC 1.17.3.2). Catalysed by xanthine dehydrogenase/oxidase: XDH.

## Reaction sequence 3
1. IMP => N6-(1,2-Dicarboxyethyl)-AMP. GTP + IMP + L-Aspartate <=> GDP + Orthophosphate + N6-(1,2-Dicarboxyethyl)-AMP (R01135, EC 6.3.4.4). Catalysed by adenylosuccinate synthase: ADSS1 (101000743), ADSS2 (101021436).
2. N6-(1,2-Dicarboxyethyl)-AMP => AMP. N6-(1,2-Dicarboxyethyl)-AMP <=> Fumarate + AMP (R01083, EC 4.3.2.2). Catalysed by adenylosuccinate lyase: ADSL.
3. AMP <=> ADP. ATP + AMP <=> 2 ADP (R00127, EC 2.7.4.3). Catalysed by adenylate kinase: AK8 (100997176), AK4 (101001809), AK1 (101004637), AK5 (101011586), AK7 (101016206), AK2 (101017059), 103879910; adenylate kinase: AK6 (101011776). Alternatively: Nucleoside triphosphate + AMP <=> NDP + ADP (R00333, EC 2.7.4.10). Catalysed by nucleoside-triphosphate--adenylate kinase: AK3 (101008817).
4. ADP <=> ATP. ATP + NDP <=> ADP + Nucleoside triphosphate (R00331, EC 2.7.4.6). Catalysed by nucleoside-diphosphate kinase: NME7 (101005443), NME6 (101014949), 101016759, NME3 (101018324), NME4 (101024319), NME1 (103875464).

## Reaction sequence 4
1. IMP => Xanthosine 5'-phosphate. IMP + NAD+ + H2O <=> Xanthosine 5'-phosphate + NADH + H+ (R01130, EC 1.1.1.205). Catalysed by IMP dehydrogenase: IMPDH2 (101003214), IMPDH1 (101016391).
2. Xanthosine 5'-phosphate => GMP. ATP + Xanthosine 5'-phosphate + Ammonia <=> AMP + Diphosphate + GMP (R01230, EC 6.3.5.2). Catalysed by GMP synthase (glutamine-hydrolysing): GMPS (101007040). Alternatively: ATP + Xanthosine 5'-phosphate + L-Glutamine + H2O <=> AMP + Diphosphate + GMP + L-Glutamate (R01231, EC 6.3.5.2). Catalysed by GMP synthase (glutamine-hydrolysing): GMPS.
3. GMP <=> GDP. ATP + GMP <=> ADP + GDP (R00332, EC 2.7.4.8). Catalysed by guanylate kinase: GUK1 (101024154).
4. GDP <=> GTP. ATP + GDP <=> ADP + GTP (R00330, EC 2.7.4.6). Catalysed by nucleoside-diphosphate kinase: NME7, NME6, 101016759, NME3, NME4, NME1.

## Reaction sequence 5
1. GMP => Guanosine. GMP + H2O <=> Guanosine + Orthophosphate (R01227, EC 3.1.3.5). Catalysed by 5'-nucleotidase: NT5DC4, NT5C2, NT5C1A, NT5M, NT5C1B, NT5C, 116272878; 5'-nucleotidase: NT5E.
2. Guanosine <=> Guanine. Guanosine + Orthophosphate <=> Guanine + alpha-D-Ribose 1-phosphate (R02147, EC 2.4.2.1). Catalysed by purine-nucleoside phosphorylase: PNP; purine-nucleoside/S-methyl-5'-thioadenosine phosphorylase / adenosine deaminase: LACC1.
3. Guanine => Xanthine. Guanine + H2O <=> Xanthine + Ammonia (R01676, EC 3.5.4.3). Catalysed by guanine deaminase: GDA (101005806).
4. Xanthine => Urate. Reaction R02103 (XDH), as in step 7 of reaction sequence 2. Alternatively: Reaction R02107 (XDH), as in step 7 of reaction sequence 2.

## Reaction sequence 6
1. ADP => dADP. dADP + Thioredoxin disulfide + H2O <=> Thioredoxin + ADP (R02017, EC 1.17.4.1). Catalysed by ribonucleoside-diphosphate reductase subunit M1: RRM1 (101021447); ribonucleoside-diphosphate reductase subunit M2: RRM2B (101026110), RRM2 (101026728).
2. dADP <=> dATP. ATP + dADP <=> ADP + dATP (R01137, EC 2.7.4.6). Catalysed by nucleoside-diphosphate kinase: NME7, NME6, 101016759, NME3, NME4, NME1.
3. New starting compound: GDP => dGDP. dGDP + Thioredoxin disulfide + H2O <=> GDP + Thioredoxin (R02019, EC 1.17.4.1). Catalysed by ribonucleoside-diphosphate reductase subunit M1: RRM1; ribonucleoside-diphosphate reductase subunit M2: RRM2B, RRM2.
4. dGDP <=> dGTP. ATP + dGDP <=> ADP + dGTP (R01857, EC 2.7.4.6). Catalysed by nucleoside-diphosphate kinase: NME7, NME6, 101016759, NME3, NME4, NME1.
5. New starting compound: CDP => dCDP. dCDP + Thioredoxin disulfide + H2O <=> Thioredoxin + CDP (R02024, EC 1.17.4.1). Catalysed by ribonucleoside-diphosphate reductase subunit M1: RRM1; ribonucleoside-diphosphate reductase subunit M2: RRM2B, RRM2.
6. dCDP => dCTP. ATP + dCDP <=> ADP + dCTP (R02326, EC 2.7.4.6). Catalysed by nucleoside-diphosphate kinase: NME7, NME6, 101016759, NME3, NME4, NME1.
7. New starting compound: UDP => dUDP. dUDP + Thioredoxin disulfide + H2O <=> Thioredoxin + UDP (R02018, EC 1.17.4.1). Catalysed by ribonucleoside-diphosphate reductase subunit M1: RRM1; ribonucleoside-diphosphate reductase subunit M2: RRM2B, RRM2.
8. dUDP => dUTP. ATP + dUDP <=> ADP + dUTP (R02331, EC 2.7.4.6). Catalysed by nucleoside-diphosphate kinase: NME7, NME6, 101016759, NME3, NME4, NME1.

## Reaction sequence 7 (genes listed for only part of it)
1. Xanthine => Urate. Reaction R02103 (XDH), as in step 7 of reaction sequence 2. Alternatively: Reaction R02107 (XDH), as in step 7 of reaction sequence 2.
2. Urate => 5-Hydroxyisourate. Urate + Oxygen + H2O <=> 5-Hydroxyisourate + Hydrogen peroxide (R02106, EC 1.7.3.3). Catalysed by urate oxidase: 100998784.
3. 5-Hydroxyisourate => 5-Hydroxy-2-oxo-4-ureido-2,5-dihydro-1H-imidazole-5-carboxylate. Reaction R06601. No gene is listed for this step.
4. 5-Hydroxy-2-oxo-4-ureido-2,5-dihydro-1H-imidazole-5-carboxylate => (S)-Allantoin. 5-Hydroxy-2-oxo-4-ureido-2,5-dihydro-1H-imidazole-5-carboxylate <=> (S)-Allantoin + CO2 (R06604, EC 4.1.1.97). Catalysed by 2-oxo-4-hydroxy-4-carboxy-5-ureidoimidazoline decarboxylase: URAD (101003709).
5. (S)-Allantoin <=> Allantoate. Reaction R02425. No gene is listed for this step.
6. Allantoate <=> Urea. Allantoate + H2O <=> (S)-Ureidoglycolate + Urea (R02422, EC 3.5.3.4). Catalysed by allantoicase: ALLC (101007603).

## Further reactions
  D-Ribose 5-phosphate => 5-Phospho-alpha-D-ribose 1-diphosphate. ATP + D-Ribose 5-phosphate <=> AMP + 5-Phospho-alpha-D-ribose 1-diphosphate (R01049, EC 2.7.6.1). Catalysed by ribose-phosphate pyrophosphokinase: PRPS2 (101019635), PRPS1 (101019647), PRPS1L1 (101024881).
  1-(5'-Phosphoribosyl)-5-amino-4-imidazolecarboxamide <=> 5-Amino-4-imidazolecarboxyamide. 1-(5'-Phosphoribosyl)-5-amino-4-imidazolecarboxamide + Diphosphate <=> 5-Amino-4-imidazolecarboxyamide + 5-Phospho-alpha-D-ribose 1-diphosphate (R04378, EC 2.4.2.7). Catalysed by adenine phosphoribosyltransferase: APRT (101010597).
  Hypoxanthine => IMP. IMP + Diphosphate <=> Hypoxanthine + 5-Phospho-alpha-D-ribose 1-diphosphate (R01132, EC 2.4.2.8). Catalysed by hypoxanthine phosphoribosyltransferase: HPRT1 (101022686).
  Adenine <=> Deoxyadenosine. Deoxyadenosine + Orthophosphate <=> Adenine + 2-Deoxy-D-ribose 1-phosphate (R02557, EC 2.4.2.1). Catalysed by purine-nucleoside phosphorylase: PNP.
  Deoxyadenosine => dAMP. ATP + Deoxyadenosine <=> ADP + dAMP (R02089, EC 2.7.1.76). Catalysed by deoxycitidine/deoxyadenosine/deoxyguanosine kinase: DCK (101006288).
  dAMP <=> dADP. ATP + dAMP <=> ADP + dADP (R01547, EC 2.7.4.3). Catalysed by adenylate kinase: AK8, AK4, AK1, AK5, AK7, AK2, 103879910; adenylate kinase: AK6.
  dAMP <=> Deoxyadenosine. dAMP + H2O <=> Deoxyadenosine + Orthophosphate (R02088, EC 3.1.3.5, 3.1.3.89). Catalysed by 5'-nucleotidase: NT5DC4, NT5C2, NT5C1A, NT5M, NT5C1B, NT5C, 116272878; 5'-deoxynucleotidase: HDDC2 (101024416); 5'-nucleotidase: NT5E.
  Deoxyadenosine => Deoxyinosine. Deoxyadenosine + H2O <=> Deoxyinosine + Ammonia (R02556, EC 3.5.4.4). Catalysed by adenosine deaminase: ADA; adenosine deaminase CECR1: ADA2.
  Deoxyinosine <=> Hypoxanthine. Deoxyinosine + Orthophosphate <=> Hypoxanthine + 2-Deoxy-D-ribose 1-phosphate (R02748, EC 2.4.2.1). Catalysed by purine-nucleoside phosphorylase: PNP.
  Adenine => 8-Hydroxyadenine. Adenine + NAD+ + H2O <=> 8-Hydroxyadenine + NADH + H+ (R12987, EC 1.17.1.4). Catalysed by xanthine dehydrogenase/oxidase: XDH.
  8-Hydroxyadenine => 2,8-Dihydroxyadenine. 8-Hydroxyadenine + NAD+ + H2O <=> 2,8-Dihydroxyadenine + NADH + H+ (R12988, EC 1.17.1.4). Catalysed by xanthine dehydrogenase/oxidase: XDH.
  8-Hydroxyadenine => 2,8-Dihydroxyadenine. 8-Hydroxyadenine + H2O + Oxygen <=> 2,8-Dihydroxyadenine + Hydrogen peroxide (R12990, EC 1.17.3.2). Catalysed by xanthine dehydrogenase/oxidase: XDH.
  Adenine => 8-Hydroxyadenine. Adenine + H2O + Oxygen <=> 8-Hydroxyadenine + Hydrogen peroxide (R12989, EC 1.17.3.2). Catalysed by xanthine dehydrogenase/oxidase: XDH.
  AMP <=> Adenine. AMP + Diphosphate <=> Adenine + 5-Phospho-alpha-D-ribose 1-diphosphate (R00190, EC 2.4.2.7). Catalysed by adenine phosphoribosyltransferase: APRT.
  Adenosine <=> AMP. ATP + Adenosine <=> ADP + AMP (R00185, EC 2.7.1.20). Catalysed by adenosine kinase: ADK (101016216).
  Adenosine <=> Adenine. Adenosine + Orthophosphate <=> Adenine + alpha-D-Ribose 1-phosphate (R01561, EC 2.4.2.1). Catalysed by purine-nucleoside phosphorylase: PNP; purine-nucleoside/S-methyl-5'-thioadenosine phosphorylase / adenosine deaminase: LACC1.
  Xanthine => Xanthosine 5'-phosphate. Xanthosine 5'-phosphate + Diphosphate <=> Xanthine + 5-Phospho-alpha-D-ribose 1-diphosphate (R02142, EC 2.4.2.8). Catalysed by hypoxanthine phosphoribosyltransferase: HPRT1.
  Xanthosine 5'-phosphate => Xanthosine. Xanthosine 5'-phosphate + H2O <=> Xanthosine + Orthophosphate (R02719, EC 3.1.3.5). Catalysed by 5'-nucleotidase: NT5DC4, NT5C2, NT5C1A, NT5M, NT5C1B, NT5C, 116272878; 5'-nucleotidase: NT5E.
  Xanthosine <=> Xanthine. Xanthosine + Orthophosphate <=> Xanthine + alpha-D-Ribose 1-phosphate (R02297, EC 2.4.2.1). Catalysed by purine-nucleoside phosphorylase: PNP.
  ADP => AMP. ADP + H2O <=> AMP + Orthophosphate (R00122, EC 3.6.1.5). Catalysed by apyrase: ENTPD8 (100998575), ENTPD1 (101002734), ENTPD3 (101020862).
  P1,P4-Bis(5'-adenosyl)tetraphosphate => ATP. P1,P4-Bis(5'-adenosyl)tetraphosphate + H2O <=> ATP + AMP (R00184, EC 3.6.1.17). Catalysed by bis(5'-nucleosidyl)-tetraphosphatase: NUDT2 (101012330).
  ATP => ADP. ATP + H2O <=> ADP + Orthophosphate (R00086, EC 3.6.1.15, 3.6.1.5, 3.6.1.-). Catalysed by adenosinetriphosphatase: ENTPD2 (101011615); apyrase: ENTPD8, ENTPD1, ENTPD3; nucleoside-triphosphatase: NTPCR (101004157).
  ATP => AMP. ATP + H2O <=> AMP + Diphosphate (R00087, EC 3.6.1.9). Catalysed by ectonucleotide pyrophosphatase/phosphodiesterase family member 1/3: ENPP1 (100137399), ENPP3 (101001519).
  ATP => 3',5'-Cyclic AMP. ATP <=> 3',5'-Cyclic AMP + Diphosphate (R00089, EC 4.6.1.1). Catalysed by adenylate cyclase 1: ADCY1 (100998237); adenylate cyclase 2: ADCY2 (101006754); adenylate cyclase 3: ADCY3 (101006469); adenylate cyclase 4: ADCY4 (101021139); adenylate cyclase 5: ADCY5 (101014828); adenylate cyclase 6: ADCY6 (101008785); adenylate cyclase 7: ADCY7 (101000833); adenylate cyclase 8: ADCY8 (101007115); adenylate cyclase 9: ADCY9 (101004325); adenylate cyclase 10: ADCY10 (101002991), 101022784.
  3',5'-Cyclic AMP => AMP. 3',5'-Cyclic AMP + H2O <=> AMP (R00191, EC 3.1.4.17, 3.1.4.53). Catalysed by cAMP-specific phosphodiesterase 4: PDE4B (101006354), 101010706, PDE4D (101014897), PDE4A (101024553); cGMP-inhibited 3',5'-cyclic phosphodiesterase B: PDE3B (101019574); dual 3',5'-cyclic-AMP and -GMP phosphodiesterase 11: PDE11A (101024488); calcium/calmodulin-dependent 3',5'-cyclic nucleotide phosphodiesterase: PDE1B (101005995), PDE1A (101008197), 101024526; cGMP-dependent 3',5'-cyclic phosphodiesterase: PDE2A (101007980); high affinity cAMP-specific 3',5'-cyclic phosphodiesterase 7: PDE7B (101006856), PDE7A (101024115); high affinity cAMP-specific and IBMX-insensitive 3',5'-cyclic phosphodiesterase 8: PDE8A (101004557), PDE8B (101015242); cAMP and cAMP-inhibited cGMP 3',5'-cyclic phosphodiesterase 10: PDE10A (101016774); cGMP-inhibited 3',5'-cyclic phosphodiesterase A: PDE3A (101002044).
  GMP => IMP. IMP + Ammonia + NADP+ <=> GMP + NADPH + H+ (R01134, EC 1.7.1.7). Catalysed by GMP reductase: GMPR (101011512), GMPR2 (101022571).
  Guanine => GMP. GMP + Diphosphate <=> Guanine + 5-Phospho-alpha-D-ribose 1-diphosphate (R01229, EC 2.4.2.8). Catalysed by hypoxanthine phosphoribosyltransferase: HPRT1.
  GDP => GMP. GDP + H2O <=> GMP + Orthophosphate (R00328, EC 3.6.1.5, 3.6.1.6). Catalysed by apyrase: ENTPD8, ENTPD1, ENTPD3; ectonucleoside triphosphate diphosphohydrolase 5/6: ENTPD6 (100997844), ENTPD5 (101007099); soluble calcium-activated nucleotidase 1: CANT1 (101011745); ectonucleoside triphosphate diphosphohydrolase 4: ENTPD4 (101006558).
  dGTP => dGMP. dGTP + H2O <=> dGMP + Diphosphate (R01855, EC 3.6.1.-). Catalysed by XTP/dITP diphosphohydrolase: ITPA (101001216).
  dGMP <=> Deoxyguanosine. dGMP + H2O <=> Deoxyguanosine + Orthophosphate (R01968, EC 3.1.3.5, 3.1.3.89). Catalysed by 5'-nucleotidase: NT5DC4, NT5C2, NT5C1A, NT5M, NT5C1B, NT5C, 116272878; 5'-deoxynucleotidase: HDDC2; 5'-nucleotidase: NT5E.
  Deoxyguanosine <=> dGMP. ATP + Deoxyguanosine <=> ADP + dGMP (R01967, EC 2.7.1.113). Catalysed by deoxycitidine/deoxyadenosine/deoxyguanosine kinase: DCK; deoxyguanosine kinase: DGUOK (101012774).
  dGMP <=> dGDP. ATP + dGMP <=> ADP + dGDP (R02090, EC 2.7.4.8). Catalysed by guanylate kinase: GUK1.
  N6-Succino-2-amino-2'-deoxyadenylate => dZMP. N6-Succino-2-amino-2'-deoxyadenylate <=> dZMP + Fumarate (R12851, EC 4.3.2.2). Catalysed by adenylosuccinate lyase: ADSL.
  dZMP => dZDP. dZMP + ATP <=> dZDP + ADP (R12852, EC 2.7.4.8). Catalysed by guanylate kinase: GUK1.
  dZDP => dZTP. dZDP + ATP <=> dZTP + ADP (R12853, EC 2.7.4.6). Catalysed by nucleoside-diphosphate kinase: NME7, NME6, 101016759, NME3, NME4, NME1.
  Deoxyguanosine <=> Guanine. Deoxyguanosine + Orthophosphate <=> Guanine + 2-Deoxy-D-ribose 1-phosphate (R01969, EC 2.4.2.1). Catalysed by purine-nucleoside phosphorylase: PNP.
  GTP => GDP. GTP + H2O <=> GDP + Orthophosphate (R00335, EC 3.6.1.5). Catalysed by apyrase: ENTPD8, ENTPD1, ENTPD3.
  GTP => GMP. GTP + H2O <=> GMP + Diphosphate (R00426, EC 3.6.1.9). Catalysed by ectonucleotide pyrophosphatase/phosphodiesterase family member 1/3: ENPP1, ENPP3.
  Guanosine 3'-diphosphate 5'-triphosphate <=> Guanosine 3',5'-bis(diphosphate). Guanosine 3'-diphosphate 5'-triphosphate + H2O <=> Guanosine 3',5'-bis(diphosphate) + Orthophosphate (R03409, EC 3.6.1.11). Catalysed by exopolyphosphatase: PRUNE1 (100997975).
  Guanosine 3',5'-bis(diphosphate) <=> GDP. Guanosine 3',5'-bis(diphosphate) + H2O <=> GDP + Diphosphate (R00336, EC 3.1.7.2). Catalysed by guanosine-3',5'-bis(diphosphate) 3'-pyrophosphohydrolase: HDDC3 (101020822).
  GTP => 3',5'-Cyclic GMP. GTP <=> 3',5'-Cyclic GMP + Diphosphate (R00434, EC 4.6.1.1, 4.6.1.2). Catalysed by adenylate cyclase 1: ADCY1; adenylate cyclase 2: ADCY2; adenylate cyclase 3: ADCY3; adenylate cyclase 4: ADCY4; adenylate cyclase 5: ADCY5; adenylate cyclase 6: ADCY6; adenylate cyclase 7: ADCY7; adenylate cyclase 8: ADCY8; adenylate cyclase 9: ADCY9; adenylate cyclase 10: ADCY10, 101022784; guanylate cyclase soluble subunit alpha: GUCY1A2 (101014715), GUCY1A1 (103884727); guanylate cyclase soluble subunit beta: 101006944, GUCY1B1 (101024208); heat-stable enterotoxin receptor: GUCY2C (101013490); guanylate cyclase 2D/E: GUCY2D (101013904); guanylate cyclase 2F: GUCY2F (100998401); atrial natriuretic peptide receptor 1: NPR1 (101013269); atrial natriuretic peptide receptor 2: NPR2 (101017565); guanylate cyclase 2G: 101024595.
  3',5'-Cyclic GMP => GMP. 3',5'-Cyclic GMP + H2O <=> GMP (R01234, EC 3.1.4.17, 3.1.4.35). Catalysed by rod cGMP-specific 3',5'-cyclic phosphodiesterase subunit alpha: PDE6A (101007911); cGMP-inhibited 3',5'-cyclic phosphodiesterase B: PDE3B; dual 3',5'-cyclic-AMP and -GMP phosphodiesterase 11: PDE11A; calcium/calmodulin-dependent 3',5'-cyclic nucleotide phosphodiesterase: PDE1B, PDE1A, 101024526; rod cGMP-specific 3',5'-cyclic phosphodiesterase subunit beta: PDE6B (101023552); cone cGMP-specific 3',5'-cyclic phosphodiesterase subunit alpha': PDE6C (101016092); retinal rod rhodopsin-sensitive cGMP 3',5'-cyclic phosphodiesterase subunit delta: PDE6D (101024846); retinal rod rhodopsin-sensitive cGMP 3',5'-cyclic phosphodiesterase subunit gamma: PDE6G (100999791); retinal cone rhodopsin-sensitive cGMP 3',5'-cyclic phosphodiesterase subunit gamma: PDE6H (101018967); high affinity cGMP-specific 3',5'-cyclic phosphodiesterase 9: PDE9A (101010321); cGMP-specific 3',5'-cyclic phosphodiesterase: PDE5A (101020785); cGMP-dependent 3',5'-cyclic phosphodiesterase: PDE2A; cAMP and cAMP-inhibited cGMP 3',5'-cyclic phosphodiesterase 10: PDE10A; cGMP-inhibited 3',5'-cyclic phosphodiesterase A: PDE3A.
  GTP => P1,P4-Bis(5'-guanosyl) tetraphosphate. P1,P4-Bis(5'-guanosyl) tetraphosphate + H2O <=> GTP + GMP (R01232, EC 3.6.1.17). Catalysed by bis(5'-nucleosidyl)-tetraphosphatase: NUDT2.
  P1,P3-Bis(5'-adenosyl) triphosphate => ADP. P1,P3-Bis(5'-adenosyl) triphosphate + H2O <=> ADP + AMP (R00187, EC 3.6.1.29). Catalysed by bis(5'-adenosyl)-triphosphatase: FHIT (101007732); ectonucleotide pyrophosphatase/phosphodiesterase family member 4: ENPP4 (101007527).
  ITP => IDP. ITP + H2O <=> IDP + Orthophosphate (R00719, EC 3.6.1.5). Catalysed by apyrase: ENTPD8, ENTPD1, ENTPD3.
  IDP <=> ITP. ATP + IDP <=> ADP + ITP (R00722, EC 2.7.4.6). Catalysed by nucleoside-diphosphate kinase: NME7, NME6, 101016759, NME3, NME4, NME1.
  ITP => IMP. ITP + H2O <=> IMP + Diphosphate (R00720, EC 3.6.1.66). Catalysed by XTP/dITP diphosphohydrolase: ITPA.
  IDP => IMP. IDP + H2O <=> IMP + Orthophosphate (R00961, EC 3.6.1.5, 3.6.1.6, 3.6.1.64). Catalysed by apyrase: ENTPD8, ENTPD1, ENTPD3; ectonucleoside triphosphate diphosphohydrolase 5/6: ENTPD6, ENTPD5; soluble calcium-activated nucleotidase 1: CANT1; ectonucleoside triphosphate diphosphohydrolase 4: ENTPD4; U8 snoRNA-decapping enzyme: NUDT16 (101008089).
  ADP-ribose => D-Ribose 5-phosphate. ADP-ribose + H2O <=> AMP + D-Ribose 5-phosphate (R01054, EC 3.6.1.13, 3.6.1.53). Catalysed by manganese-dependent ADP-ribose/CDP-alcohol diphosphatase: ADPRM (101011738); ADP-ribose diphosphatase / 8-oxo-dGDP phosphatase / ADP-D-ribose pyrophosphorylase: NUDT5 (101022345); ADP-ribose diphosphatase: NUDT9 (101011759).
  alpha-D-Ribose 1-phosphate <=> D-Ribose 5-phosphate (R01057, EC 5.4.2.2, 5.4.2.7). Catalysed by phosphoglucomutase: PGM1 (101024259); phosphoglucomutase / phosphopentomutase: PGM2 (101025371).
  P1,P4-Bis(5'-xanthosyl) tetraphosphate => XTP. P1,P4-Bis(5'-xanthosyl) tetraphosphate + H2O <=> XTP + Xanthosine 5'-phosphate (R02805, EC 3.6.1.17). Catalysed by bis(5'-nucleosidyl)-tetraphosphatase: NUDT2.
  XTP => Xanthosine 5'-phosphate. XTP + H2O <=> Xanthosine 5'-phosphate + Diphosphate (R02720, EC 3.6.1.66). Catalysed by XTP/dITP diphosphohydrolase: ITPA.
  dIDP <=> dITP. ATP + dIDP <=> ADP + dITP (R03530, EC 2.7.4.6). Catalysed by nucleoside-diphosphate kinase: NME7, NME6, 101016759, NME3, NME4, NME1.
  dITP => 2'-Deoxyinosine 5'-phosphate. dITP + H2O <=> 2'-Deoxyinosine 5'-phosphate + Diphosphate (R03531, EC 3.6.1.66). Catalysed by XTP/dITP diphosphohydrolase: ITPA.
  dIDP => 2'-Deoxyinosine 5'-phosphate. dIDP + H2O <=> 2'-Deoxyinosine 5'-phosphate + Orthophosphate (R10235, EC 3.6.1.64). Catalysed by U8 snoRNA-decapping enzyme: NUDT16.
  Sulfate => Adenylyl sulfate. ATP + Sulfate <=> Diphosphate + Adenylyl sulfate (R00529, EC 2.7.7.4). Catalysed by 3'-phosphoadenosine 5'-phosphosulfate synthase: PAPSS1 (101015458), PAPSS2 (101017277).
  Adenylyl sulfate => 3'-Phosphoadenylyl sulfate. ATP + Adenylyl sulfate <=> ADP + 3'-Phosphoadenylyl sulfate (R00509, EC 2.7.1.25). Catalysed by 3'-phosphoadenosine 5'-phosphosulfate synthase: PAPSS1, PAPSS2.

This pathway is Purine metabolism - Papio anubis (olive baboon).
KEGG pathway panu00230
Class: Metabolism > Nucleotide metabolism

## Modules complete in this genome
  De novo purine biosynthesis, PRPP + glutamine => IMP (M00048)
  Adenine ribonucleotide biosynthesis, IMP => ADP,ATP (M00049)
  Guanine ribonucleotide biosynthesis, IMP => GDP,GTP (M00050)
  Deoxyribonucleotide biosynthesis, ADP/GDP/CDP/UDP => dATP/dGTP/dCTP/dUTP (M00053)
  PRPP biosynthesis, ribose-5P => PRPP (M00005)
  Guanine ribonucleotide degradation, GMP => Urate (M00959)
  Adenine ribonucleotide degradation, AMP => Urate (M00958)
